A KEGG organism pathway
Organism: Pecten maximus (king scallop) (Eukaryotes > Animals > other Protostomes > Mollusks)
Projected from a reference pathway through KEGG orthologs, so not all of it need apply to this organism.

Reaction sequence 1:
Step 1: Acetyl-[acyl-carrier protein] + Malonyl-[acyl-carrier protein] => Acetoacetyl-[acp]. Acetyl-[acyl-carrier protein] + Malonyl-[acyl-carrier protein] <=> Acetoacetyl-[acp] + CO2 + Acyl-carrier protein (R04355, EC 2.3.1.179, 2.3.1.85). Catalysed by fatty acid synthase, animal type: 117332675, 117336733, 117338653; 3-oxoacyl-[acyl-carrier-protein] synthase II: 117333243.
Step 2: Acetoacetyl-[acp] <=> (3R)-3-Hydroxybutanoyl-[acyl-carrier protein]. (3R)-3-Hydroxybutanoyl-[acyl-carrier protein] + NADP+ <=> Acetoacetyl-[acp] + NADPH + H+ (R04533, EC 2.3.1.85). Catalysed by fatty acid synthase, animal type: 117332675, 117336733, 117338653.
Step 3: (3R)-3-Hydroxybutanoyl-[acyl-carrier protein] <=> But-2-enoyl-[acyl-carrier protein]. (3R)-3-Hydroxybutanoyl-[acyl-carrier protein] <=> But-2-enoyl-[acyl-carrier protein] + H2O (R04428, EC 2.3.1.85, 4.2.1.-). Catalysed by fatty acid synthase, animal type: 117332675, 117336733, 117338653; 3-hydroxyacyl-thioester dehydratase, animal type: 117323513.
Step 4: But-2-enoyl-[acyl-carrier protein] <=> Butyryl-[acp]. Butyryl-[acp] + NADP+ <=> But-2-enoyl-[acyl-carrier protein] + NADPH + H+ (R04430, EC 2.3.1.85, 1.3.1.-). Catalysed by fatty acid synthase, animal type: 117332675, 117336733, 117338653; mitochondrial enoyl-[acyl-carrier protein] reductase / trans-2-enoyl-CoA reductase: 117328031.
Step 5: Butyryl-[acp] + Malonyl-[acyl-carrier protein] => 3-Oxohexanoyl-[acp]. Butyryl-[acp] + Malonyl-[acyl-carrier protein] <=> 3-Oxohexanoyl-[acp] + CO2 + Acyl-carrier protein (R04952, EC 2.3.1.179, 2.3.1.85). Catalysed by fatty acid synthase, animal type: 117332675, 117336733, 117338653; 3-oxoacyl-[acyl-carrier-protein] synthase II: 117333243.
Step 6: 3-Oxohexanoyl-[acp] <=> (3R)-3-Hydroxyhexanoyl-[acyl-carrier protein]. (3R)-3-Hydroxyhexanoyl-[acyl-carrier protein] + NADP+ <=> 3-Oxohexanoyl-[acp] + NADPH + H+ (R04953, EC 2.3.1.85). Catalysed by fatty acid synthase, animal type: 117332675, 117336733, 117338653.
Step 7: (3R)-3-Hydroxyhexanoyl-[acyl-carrier protein] <=> trans-Hex-2-enoyl-[acp]. (3R)-3-Hydroxyhexanoyl-[acyl-carrier protein] <=> trans-Hex-2-enoyl-[acp] + H2O (R04954, EC 2.3.1.85, 4.2.1.-). Catalysed by fatty acid synthase, animal type: 117332675, 117336733, 117338653; 3-hydroxyacyl-thioester dehydratase, animal type: 117323513.
Step 8: trans-Hex-2-enoyl-[acp] <=> Hexanoyl-[acp]. Hexanoyl-[acp] + NADP+ <=> trans-Hex-2-enoyl-[acp] + NADPH + H+ (R04956, EC 2.3.1.85, 1.3.1.-). Catalysed by fatty acid synthase, animal type: 117332675, 117336733, 117338653; mitochondrial enoyl-[acyl-carrier protein] reductase / trans-2-enoyl-CoA reductase: 117328031.
Step 9: Hexanoyl-[acp] + Malonyl-[acyl-carrier protein] => 3-Oxooctanoyl-[acp]. Hexanoyl-[acp] + Malonyl-[acyl-carrier protein] <=> 3-Oxooctanoyl-[acp] + CO2 + Acyl-carrier protein (R04957, EC 2.3.1.179, 2.3.1.85). Catalysed by fatty acid synthase, animal type: 117332675, 117336733, 117338653; 3-oxoacyl-[acyl-carrier-protein] synthase II: 117333243.
Step 10: 3-Oxooctanoyl-[acp] <=> (3R)-3-Hydroxyoctanoyl-[acyl-carrier protein]. (3R)-3-Hydroxyoctanoyl-[acyl-carrier protein] + NADP+ <=> 3-Oxooctanoyl-[acp] + NADPH + H+ (R04536, EC 2.3.1.85). Catalysed by fatty acid synthase, animal type: 117332675, 117336733, 117338653.
Step 11: (3R)-3-Hydroxyoctanoyl-[acyl-carrier protein] <=> trans-Oct-2-enoyl-[acp]. (3R)-3-Hydroxyoctanoyl-[acyl-carrier protein] <=> trans-Oct-2-enoyl-[acp] + H2O (R04537, EC 2.3.1.85, 4.2.1.-). Catalysed by fatty acid synthase, animal type: 117332675, 117336733, 117338653; 3-hydroxyacyl-thioester dehydratase, animal type: 117323513.
Step 12: trans-Oct-2-enoyl-[acp] <=> Octanoyl-[acp]. Octanoyl-[acp] + NADP+ <=> trans-Oct-2-enoyl-[acp] + NADPH + H+ (R04959, EC 2.3.1.85, 1.3.1.-). Catalysed by fatty acid synthase, animal type: 117332675, 117336733, 117338653; mitochondrial enoyl-[acyl-carrier protein] reductase / trans-2-enoyl-CoA reductase: 117328031.
Step 13: Octanoyl-[acp] + Malonyl-[acyl-carrier protein] => 3-Oxodecanoyl-[acp]. Octanoyl-[acp] + Malonyl-[acyl-carrier protein] <=> 3-Oxodecanoyl-[acp] + CO2 + Acyl-carrier protein (R04960, EC 2.3.1.179, 2.3.1.85). Catalysed by fatty acid synthase, animal type: 117332675, 117336733, 117338653; 3-oxoacyl-[acyl-carrier-protein] synthase II: 117333243.
Step 14: 3-Oxodecanoyl-[acp] <=> (3R)-3-Hydroxydecanoyl-[acyl-carrier protein]. (3R)-3-Hydroxydecanoyl-[acyl-carrier protein] + NADP+ <=> 3-Oxodecanoyl-[acp] + NADPH (R04534, EC 2.3.1.85). Catalysed by fatty acid synthase, animal type: 117332675, 117336733, 117338653.
Step 15: (3R)-3-Hydroxydecanoyl-[acyl-carrier protein] <=> trans-Dec-2-enoyl-[acp]. (3R)-3-Hydroxydecanoyl-[acyl-carrier protein] <=> trans-Dec-2-enoyl-[acp] + H2O (R04535, EC 2.3.1.85, 4.2.1.-). Catalysed by fatty acid synthase, animal type: 117332675, 117336733, 117338653; 3-hydroxyacyl-thioester dehydratase, animal type: 117323513.
Step 16: trans-Dec-2-enoyl-[acp] <=> Decanoyl-[acp]. Decanoyl-[acp] + NADP+ <=> trans-Dec-2-enoyl-[acp] + NADPH + H+ (R04962, EC 2.3.1.85, 1.3.1.-). Catalysed by fatty acid synthase, animal type: 117332675, 117336733, 117338653; mitochondrial enoyl-[acyl-carrier protein] reductase / trans-2-enoyl-CoA reductase: 117328031.
Step 17: Decanoyl-[acp] + Malonyl-[acyl-carrier protein] => 3-Oxododecanoyl-[acp]. Decanoyl-[acp] + Malonyl-[acyl-carrier protein] <=> 3-Oxododecanoyl-[acp] + CO2 + Acyl-carrier protein (R04963, EC 2.3.1.179, 2.3.1.85). Catalysed by fatty acid synthase, animal type: 117332675, 117336733, 117338653; 3-oxoacyl-[acyl-carrier-protein] synthase II: 117333243.
Step 18: 3-Oxododecanoyl-[acp] <=> (3R)-3-Hydroxydodecanoyl-[acyl-carrier protein]. (3R)-3-Hydroxydodecanoyl-[acyl-carrier protein] + NADP+ <=> 3-Oxododecanoyl-[acp] + NADPH + H+ (R04964, EC 2.3.1.85). Catalysed by fatty acid synthase, animal type: 117332675, 117336733, 117338653.
Step 19: (3R)-3-Hydroxydodecanoyl-[acyl-carrier protein] <=> trans-Dodec-2-enoyl-[acp]. (3R)-3-Hydroxydodecanoyl-[acyl-carrier protein] <=> trans-Dodec-2-enoyl-[acp] + H2O (R04965, EC 2.3.1.85, 4.2.1.-). Catalysed by fatty acid synthase, animal type: 117332675, 117336733, 117338653; 3-hydroxyacyl-thioester dehydratase, animal type: 117323513.
Step 20: trans-Dodec-2-enoyl-[acp] <=> Dodecanoyl-[acyl-carrier protein]. Dodecanoyl-[acyl-carrier protein] + NADP+ <=> trans-Dodec-2-enoyl-[acp] + NADPH + H+ (R04725, EC 2.3.1.85, 1.3.1.-). Catalysed by fatty acid synthase, animal type: 117332675, 117336733, 117338653; mitochondrial enoyl-[acyl-carrier protein] reductase / trans-2-enoyl-CoA reductase: 117328031.
Step 21: Dodecanoyl-[acyl-carrier protein] + Malonyl-[acyl-carrier protein] => 3-Oxotetradecanoyl-[acp]. Dodecanoyl-[acyl-carrier protein] + Malonyl-[acyl-carrier protein] <=> 3-Oxotetradecanoyl-[acp] + CO2 + Acyl-carrier protein (R04726, EC 2.3.1.179, 2.3.1.85). Catalysed by fatty acid synthase, animal type: 117332675, 117336733, 117338653; 3-oxoacyl-[acyl-carrier-protein] synthase II: 117333243.
Step 22: 3-Oxotetradecanoyl-[acp] <=> (3R)-3-Hydroxytetradecanoyl-[acyl-carrier protein]. (3R)-3-Hydroxytetradecanoyl-[acyl-carrier protein] + NADP+ <=> 3-Oxotetradecanoyl-[acp] + NADPH + H+ (R04566, EC 2.3.1.85). Catalysed by fatty acid synthase, animal type: 117332675, 117336733, 117338653.
Step 23: (3R)-3-Hydroxytetradecanoyl-[acyl-carrier protein] <=> trans-Tetradec-2-enoyl-[acp]. (3R)-3-Hydroxytetradecanoyl-[acyl-carrier protein] <=> trans-Tetradec-2-enoyl-[acp] + H2O (R04568, EC 2.3.1.85, 4.2.1.-). Catalysed by fatty acid synthase, animal type: 117332675, 117336733, 117338653; 3-hydroxyacyl-thioester dehydratase, animal type: 117323513.
Step 24: trans-Tetradec-2-enoyl-[acp] <=> Tetradecanoyl-[acp]. Tetradecanoyl-[acp] + NADP+ <=> trans-Tetradec-2-enoyl-[acp] + NADPH + H+ (R04967, EC 2.3.1.85, 1.3.1.-). Catalysed by fatty acid synthase, animal type: 117332675, 117336733, 117338653; mitochondrial enoyl-[acyl-carrier protein] reductase / trans-2-enoyl-CoA reductase: 117328031.
Step 25: Tetradecanoyl-[acp] + Malonyl-[acyl-carrier protein] => 3-Oxohexadecanoyl-[acp]. Tetradecanoyl-[acp] + Malonyl-[acyl-carrier protein] <=> 3-Oxohexadecanoyl-[acp] + CO2 + Acyl-carrier protein (R04968, EC 2.3.1.179, 2.3.1.85). Catalysed by fatty acid synthase, animal type: 117332675, 117336733, 117338653; 3-oxoacyl-[acyl-carrier-protein] synthase II: 117333243.
Step 26: 3-Oxohexadecanoyl-[acp] <=> (3R)-3-Hydroxypalmitoyl-[acyl-carrier protein]. (3R)-3-Hydroxypalmitoyl-[acyl-carrier protein] + NADP+ <=> 3-Oxohexadecanoyl-[acp] + NADPH + H+ (R04543, EC 2.3.1.85). Catalysed by fatty acid synthase, animal type: 117332675, 117336733, 117338653.
Step 27: (3R)-3-Hydroxypalmitoyl-[acyl-carrier protein] <=> trans-Hexadec-2-enoyl-[acp]. (3R)-3-Hydroxypalmitoyl-[acyl-carrier protein] <=> trans-Hexadec-2-enoyl-[acp] + H2O (R04544, EC 2.3.1.85, 4.2.1.-). Catalysed by fatty acid synthase, animal type: 117332675, 117336733, 117338653; 3-hydroxyacyl-thioester dehydratase, animal type: 117323513.
Step 28: trans-Hexadec-2-enoyl-[acp] <=> Hexadecanoyl-[acp]. Hexadecanoyl-[acp] + NADP+ <=> trans-Hexadec-2-enoyl-[acp] + NADPH + H+ (R04970, EC 2.3.1.85, 1.3.1.-). Catalysed by fatty acid synthase, animal type: 117332675, 117336733, 117338653; mitochondrial enoyl-[acyl-carrier protein] reductase / trans-2-enoyl-CoA reductase: 117328031.

Reaction sequence 2:
Step 1: Acetyl-CoA <=> Malonyl-CoA. ATP + Acetyl-CoA + HCO3- <=> ADP + Orthophosphate + Malonyl-CoA (R00742, EC 6.4.1.2). Catalysed by acetyl-CoA carboxylase / biotin carboxylase 1: 117327362.
Step 2: Malonyl-CoA => Malonyl-[acyl-carrier protein]. Malonyl-CoA + Acyl-carrier protein <=> CoA + Malonyl-[acyl-carrier protein] (R01626, EC 2.3.1.85). Catalysed by fatty acid synthase, animal type: 117332675, 117336733, 117338653.
Step 3: From the substrate of step 1: Acetyl-CoA => Acetyl-[acyl-carrier protein]. Acetyl-CoA + Acyl-carrier protein <=> CoA + Acetyl-[acyl-carrier protein] (R01624, EC 2.3.1.85). Catalysed by fatty acid synthase, animal type: 117332675, 117336733, 117338653.
Step 4: Acetyl-[acyl-carrier protein] + Malonyl-[acyl-carrier protein] => Acetoacetyl-[acp]. Reaction R04355 (117332675, 117336733, 117338653, 117333243), as in step 1 of reaction sequence 1.

Further reactions:
Hexadecanoic acid => Palmitoyl-CoA. ATP + Hexadecanoic acid + CoA <=> AMP + Palmitoyl-CoA + Diphosphate (R01280, EC 6.2.1.3). Catalysed by long-chain-fatty-acid---CoA ligase: 117329335, 117334787, 117341976; long-chain-fatty-acid---CoA ligase: 117320472, 117334357.
Acyl-[acyl-carrier protein] + Malonyl-[acyl-carrier protein] => 3-Oxoacyl-[acyl-carrier protein]. Acyl-[acyl-carrier protein] + Malonyl-[acyl-carrier protein] <=> 3-Oxoacyl-[acyl-carrier protein] + CO2 + Acyl-carrier protein (R02768, EC 2.3.1.179). Catalysed by 3-oxoacyl-[acyl-carrier-protein] synthase II: 117333243.
(3R)-3-Hydroxyacyl-[acyl-carrier protein] <=> trans-2,3-Dehydroacyl-[acyl-carrier protein]. (3R)-3-Hydroxyacyl-[acyl-carrier protein] <=> trans-2,3-Dehydroacyl-[acyl-carrier protein] + H2O (R10208, EC 4.2.1.-). Catalysed by 3-hydroxyacyl-thioester dehydratase, animal type: 117323513.
trans-2,3-Dehydroacyl-[acyl-carrier protein] <=> Acyl-[acyl-carrier protein]. Acyl-[acyl-carrier protein] + NADP+ <=> trans-2,3-Dehydroacyl-[acyl-carrier protein] + NADPH + H+ (R01404, EC 1.3.1.-). Catalysed by fatty acid synthase, animal type: 117332675, 117336733, 117338653; mitochondrial enoyl-[acyl-carrier protein] reductase / trans-2-enoyl-CoA reductase: 117328031.
Hexadecanoyl-[acp] + Malonyl-[acyl-carrier protein] => 3-Oxostearoyl-[acp]. Hexadecanoyl-[acp] + Malonyl-[acyl-carrier protein] <=> 3-Oxostearoyl-[acp] + Acyl-carrier protein + CO2 (R07762, EC 2.3.1.179). Catalysed by 3-oxoacyl-[acyl-carrier-protein] synthase II: 117333243.
Octanoyl-[acp] => Octanoic acid. Octanoyl-[acp] + H2O <=> Acyl-carrier protein + Octanoic acid (R08157, EC 3.1.2.21). Catalysed by medium-chain acyl-[acyl-carrier-protein] hydrolase: 117329480.
Decanoyl-[acp] => Decanoic acid. Decanoyl-[acp] + H2O <=> Acyl-carrier protein + Decanoic acid (R08158, EC 3.1.2.21). Catalysed by medium-chain acyl-[acyl-carrier-protein] hydrolase: 117329480.
Dodecanoyl-[acyl-carrier protein] => Dodecanoic acid. Dodecanoyl-[acyl-carrier protein] + H2O <=> Acyl-carrier protein + Dodecanoic acid (R04014, EC 3.1.2.21). Catalysed by medium-chain acyl-[acyl-carrier-protein] hydrolase: 117329480.
Tetradecanoyl-[acp] => Tetradecanoic acid. Tetradecanoyl-[acp] + H2O <=> Acyl-carrier protein + Tetradecanoic acid (R08159, EC 3.1.2.14). Catalysed by fatty acid synthase, animal type: 117332675, 117336733, 117338653.
Hexadecanoyl-[acp] => Hexadecanoic acid. Hexadecanoyl-[acp] + H2O <=> Acyl-carrier protein + Hexadecanoic acid (R01706, EC 2.3.1.85). Catalysed by fatty acid synthase, animal type: 117332675, 117336733, 117338653.
Malonyl-CoA + Acetyl-CoA => Long-chain fatty acid. Acetyl-CoA + n Malonyl-CoA + 2n NADPH + 2n H+ <=> Long-chain fatty acid + n CO2 + 2n NADP+ + (n+1) CoA + n H2O (R05188, EC 2.3.1.85). Catalysed by fatty acid synthase, animal type: 117332675, 117336733, 117338653.
Long-chain fatty acid => Long-chain acyl-CoA. ATP + Long-chain fatty acid + CoA <=> AMP + Diphosphate + Long-chain acyl-CoA (R00390, EC 6.2.1.3). Catalysed by long-chain-fatty-acid---CoA ligase: 117329335, 117334787, 117341976; long-chain-fatty-acid---CoA ligase: 117320472, 117334357.
Malonate => Malonyl-CoA. ATP + Malonate + CoA <=> AMP + Diphosphate + Malonyl-CoA (R12300, EC 6.2.1.76, 6.2.1.-). Catalysed by malonyl-CoA/methylmalonyl-CoA synthetase: 117337548.
Long-chain acyl-[acyl-carrier protein] => Long-chain fatty acid. Long-chain acyl-[acyl-carrier protein] + H2O <=> Acyl-carrier protein + Long-chain fatty acid (R12329, EC 3.1.2.21). Catalysed by medium-chain acyl-[acyl-carrier-protein] hydrolase: 117329480.

Other genes on the map:
117320920: 17beta-estradiol 17-dehydrogenase / 3alpha(17beta)-hydroxysteroid dehydrogenase (NAD+) / 3-oxoacyl-[acyl-carrier protein] reductase alpha subunit [K13370; EC 1.1.1.62, 1.1.1.239]

Name of this pathway: Fatty acid biosynthesis - Pecten maximus (king scallop)
KEGG pathway pmax00061
Class: Metabolism > Lipid metabolism

Modules complete in this genome:
beta-Oxidation, acyl-CoA synthesis (M00086)
Fatty acid biosynthesis, initiation (M00082)
Fatty acid biosynthesis, elongation (M00083)
